One subsystem of AGORA2 Clostridium papyrosolvens DSM 2782, a genome-scale metabolic model of Clostridium papyrosolvens DSM 2782, version 2.01: 6 reactions and 6 genes.

- LL-2,6-Diaminoheptanedioate + 2-Oxoglutarate <-> L-glutamate + H2O + H+ + 2,3,4,5-Tetrahydrodipicolinate in the cytosol. L,L-diaminopimelate aminotransferase (EC 2.6.1.83), encoded by CPAP_RS16940.
- LL-2,6-Diaminoheptanedioate <-> meso-2,6-Diaminoheptanedioate in the cytosol. diaminopimelate epimerase (EC 5.1.1.7), encoded by CPAP_RS16935.
- meso-2,6-Diaminoheptanedioate + H+ -> CO2 + L-lysine in the cytosol. diaminopimelate decarboxylase (EC 4.1.1.20), encoded by CPAP_RS06850 or CPAP_RS08510.
- L-lysine <-> (3S)-3,6-Diaminohexanoate in the cytosol. Lysine 2,3-aminomutase (EC 5.4.3.2), encoded by CPAP_RS11165.
- Acetyl-CoA + 2-Oxoglutarate + H2O -> CoA + H+ + Homocitrate in the cytosol. homocitrate synthase (EC 2.3.3.14), encoded by CPAP_RS18020.
- L-2-Amino-6-oxopimelate -> H2O + H+ + 2,3,4,5-Tetrahydrodipicolinate in the cytosol. L-2-Amino-6-oxopimelate conversion to 2,3,4,5-Tetrahydrodipicolinate (spontaneous), no gene assigned.

Subsystem: Lysine metabolism